Streptomycin biosynthesis - Thermostichus vulcanus
KEGG pathway tvn00521
Organism: Thermostichus vulcanus (Prokaryotes > Bacteria > Cyanobacteriota > Thermostichus)
Projected from a reference pathway through KEGG orthologs, so not all of it need apply to this organism.
Class: Metabolism > Biosynthesis of other secondary metabolites

Streptomycin is an aminocyclitol-aminoglycoside antibiotic produced by Streptomyces griseus. Streptomycin consists of aminocyclitol (streptidine), 6-deoxyhexose (streptose), and N-methyl-L-glucosamine moieties, which are formed by independent biosynthetic pathways. All of the moieties are derived from D-glucose. The streptidine moiety is synthesized via myo-inositol, which is then oxidized at C-1 and transaminated to give scyllo-inosamine. After phosphorylation, the compound is transamidinated by arginine. The same procedure is repeated at the C-3 position. The streptose moiety is made from D-glucose via a dTDP-glucose pathway. The exact biosynthetic route for the N-methyl-L-glucosamine moiety is unknown, though the biosynthetic gene cluster have been proposed.

dTDP-L-Rha biosynthesis, Glc-1P => dTDP-L-Rha (module M00793, complete in this genome)
1) D-Glucose 1-phosphate => dTDP-glucose. dTTP + D-Glucose 1-phosphate <=> Diphosphate + dTDP-glucose (R02328, EC 2.7.7.24). Catalysed by glucose-1-phosphate thymidylyltransferase: rfbA (NIES2134_120130).
2) dTDP-glucose => dTDP-4-oxo-6-deoxy-D-glucose. dTDP-glucose <=> dTDP-4-oxo-6-deoxy-D-glucose + H2O (R06513, EC 4.2.1.46). Catalysed by dTDP-glucose 4,6-dehydratase: rfbB_2 (NIES2134_120140).
3) dTDP-4-oxo-6-deoxy-D-glucose <=> dTDP-4-dehydro-beta-L-rhamnose (R06514, EC 5.1.3.13). Catalysed by dTDP-4-dehydrorhamnose 3,5-epimerase: rfbC (NIES2134_120120).
4) dTDP-4-dehydro-beta-L-rhamnose => dTDP-L-rhamnose. dTDP-L-rhamnose + NADP+ <=> dTDP-4-dehydro-beta-L-rhamnose + NADPH + H+ (R02777, EC 1.1.1.133). Catalysed by dTDP-4-dehydrorhamnose reductase: rfbD (NIES2134_109660).

Further reactions
  D-Glucose 1-phosphate <=> D-Glucose 6-phosphate (R08639, EC 5.4.2.2). Catalysed by phosphoglucomutase: NIES2134_119040.
  1D-myo-Inositol 3-phosphate => myo-Inositol. 1D-myo-Inositol 3-phosphate + H2O <=> myo-Inositol + Orthophosphate (R01187, EC 3.1.3.25). Catalysed by myo-inositol-1(or 4)-monophosphatase: NIES2134_115720, NIES2134_120440.
  D-Glucose => D-Glucose 6-phosphate. ATP + D-Glucose <=> ADP + D-Glucose 6-phosphate (R00299, EC 2.7.1.2). Catalysed by glucokinase: NIES2134_114160; glucokinase: NIES2134_124640.

Modules complete in this genome
  dTDP-L-Rha biosynthesis, Glc-1P => dTDP-L-Rha (M00793)
